IMP biosynthesis via salvage pathway in Mycobacteroides chelonae

Class: Purine metabolism. Proteins placed by automatic annotation (unreviewed entries).

Sub-pathway: IMP from hypoxanthine
Step 1 of 1: hypoxanthine phosphoribosyltransferase (EC 2.4.2.8). Genes: BKG84_09380 (A0A1S1M786)
  IMP + diphosphate = hypoxanthine + 5-phospho-alpha-D-ribose 1-diphosphate [RHEA:17973]
  GMP + diphosphate = guanine + 5-phospho-alpha-D-ribose 1-diphosphate [RHEA:25424]
